Peptidoglycan recycling in Methylorubrum salsuginis

Class: Cell wall biogenesis. Proteins placed by automatic annotation (unreviewed entries).

Member: anhydro-N-acetylmuramic acid kinase (EC 2.7.1.170). Genes: anmK (SAMN04488125_11131, A0A1I4G0Y8)
  1,6-anhydro-N-acetyl-beta-muramate + ATP + H2O = N-acetyl-D-muramate 6-phosphate + ADP + H(+) [RHEA:24952]
